One subsystem of MERGEMODELS (hanpo-GEM), a genome-scale metabolic model of Ogataea polymorpha: 11 reactions and 11 genes.

1. 5-aminolevulinate synthase, EC 2.3.1.37
   H+ + L-glycine + succinyl-CoA → 5-aminolevulinate + carbon dioxide + coenzyme A  (mitochondrion)
   Genes: Hanpo2_17147
   Note: Included by getModelFromHomology

2. ferrochelatase, EC 4.99.1.1
   iron(2+) + protoporphyrin → ferroheme b + 2 H+  (mitochondrion)
   Genes: Hanpo2_16184
   Note: Included by getModelFromHomology

3. Heme O synthase, EC 2.5.1.-
   farnesyl diphosphate + ferroheme b + H2O → diphosphate + heme o  (mitochondrion)
   Genes: Hanpo2_15831
   Note: Included by getModelFromHomology

4. glutamyl-tRNA synthetase, EC 6.1.1.17
   ATP + L-glutamate + tRNA(Glu) → AMP + diphosphate + Glu-tRNA(Glu)  (cytoplasm)
   Genes: Hanpo2_89468
   Note: Included by getModelFromHomology

5. glutamyl-tRNA synthetase, EC 6.1.1.17
   ATP + L-glutamate + tRNA(Glu) → AMP + diphosphate + Glu-tRNA(Glu)  (mitochondrion)
   Genes: Hanpo2_15545
   Note: Included by getModelFromHomology

6. porphobilinogen synthase, EC 4.2.1.24
   2 5-aminolevulinate → H+ + 2 H2O + porphobilinogen  (cytoplasm)
   Genes: Hanpo2_88236
   Note: Included by getModelFromHomology

7. hydroxymethylbilane synthase, EC 2.5.1.61
   H2O + 4 porphobilinogen → 4 ammonium + preuroporphyrinogen  (cytoplasm)
   Genes: Hanpo2_15549
   Note: Included by getModelFromHomology

8. uroporphyrinogen-III synthase, EC 4.2.1.75
   preuroporphyrinogen → H2O + uroporphyrinogen III  (cytoplasm)
   Genes: Hanpo2_103670
   Note: Included by getModelFromHomology

9. uroporphyrinogen decarboxylase (uroporphyrinogen III), EC 4.1.1.37
   4 H+ + uroporphyrinogen III → 4 carbon dioxide + coproporphyrinogen III  (cytoplasm)
   Genes: Hanpo2_94825
   Note: Included by getModelFromHomology

10. coproporphyrinogen oxidase (O2 required), EC 1.3.3.3
   coproporphyrinogen III + 2 H+ + oxygen → 2 carbon dioxide + 2 H2O + protoporphyrinogen  (cytoplasm)
   Genes: Hanpo2_15747
   Note: Included by getModelFromHomology

11. uroporphyrinogen methyltransferase, EC 2.1.1.107
   2 S-adenosyl-L-methionine + uroporphyrinogen III → H+ + precorrin-2 + 2 S-adenosyl-L-homocysteine  (cytoplasm)
   Genes: Hanpo2_15927
   Note: Included by getModelFromHomology

Genes: Hanpo2_17147, Hanpo2_15747, Hanpo2_16184, Hanpo2_89468, Hanpo2_15545, Hanpo2_15831, Hanpo2_15549, Hanpo2_88236, Hanpo2_94825, Hanpo2_15927, Hanpo2_103670

Subsystem: Porphyrin and chlorophyll metabolism